Organism: Flavobacterium sediminis. Proteins placed by automatic annotation (unreviewed entries).

Member: enoyl-[acyl-carrier-protein] reductase (NADH) (EC 1.3.1.9); trans-2-enoyl-CoA reductase (NAD(+)) (EC 1.3.1.44). Genes: fabV (DI487_12165, A0A2U8QWF7)
  a 2,3-saturated acyl-[ACP] + NAD(+) = a (2E)-enoyl-[ACP] + NADH + H(+) [RHEA:10240]
  a 2,3-saturated acyl-CoA + NAD(+) = a (2E)-enoyl-CoA + NADH + H(+) [RHEA:18177]
Member: beta-ketoacyl-[acyl-carrier-protein] synthase III (EC 2.3.1.180). Genes: DI487_03195 (A0A2U8QS34), fabH (DI487_04785, A0A2U8QTP6), fabH (DI487_09785, A0A2U8QVF8)
  malonyl-[ACP] + acetyl-CoA + H(+) = 3-oxobutanoyl-[ACP] + CO2 + CoA [RHEA:12080]
Member: 3-oxoacyl-[acyl-carrier-protein] reductase (EC 1.1.1.100). Genes: fabG (DI487_15075, A0A2U8QYZ7)
  a (3R)-hydroxyacyl-[ACP] + NADP(+) = a 3-oxoacyl-[ACP] + NADPH + H(+) [RHEA:17397]
Member: beta-ketoacyl-[acyl-carrier-protein] synthase I (EC 2.3.1.41); beta-ketoacyl-[acyl-carrier-protein] synthase II (EC 2.3.1.179). Genes: fabF (DI487_06120, A0A2U8QUE4)
  a fatty acyl-[ACP] + malonyl-[ACP] + H(+) = a 3-oxoacyl-[ACP] + holo-[ACP] + CO2 [RHEA:22836]
  (9Z)-hexadecenoyl-[ACP] + malonyl-[ACP] + H(+) = 3-oxo-(11Z)-octadecenoyl-[ACP] + holo-[ACP] + CO2 [RHEA:55040]
Other members. Genes: acpP (DI487_06115, A0A2U8QTI0), DI487_04780 (A0A2U8QTV3)

Pathway: fatty acid biosynthesis (lipid metabolism) in Flavobacterium sediminis.
